Organism: Microdochium bolleyi. Proteins placed by automatic annotation (unreviewed entries).

Sub-pathway: S-adenosyl-L-methionine from L-methionine
Step 1 of 1: methionine adenosyltransferase (EC 2.5.1.6). Genes: Micbo1qcDRAFT_140634 (A0A136IME4)
  L-methionine + ATP + H2O = S-adenosyl-L-methionine + phosphate + diphosphate [RHEA:21080]

Not placed at a step:
Other members. Genes: Micbo1qcDRAFT_161236 (A0A136J7W9)

Pathway: S-adenosyl-L-methionine biosynthesis (amino-acid biosynthesis) in Microdochium bolleyi.
